Protein processing in endoplasmic reticulum - Nitrosospira sp. NRS527
KEGG pathway niz04141
Organism: Nitrosospira sp. NRS527 (Prokaryotes > Bacteria > Betaproteobacteria > Nitrosospira)
Projected from a reference pathway through KEGG orthologs, so not all of it need apply to this organism.
Class: Genetic Information Processing > Folding, sorting and degradation

Genes
- NNRS527_01137: Chaperone protein HtpG [K04079]
- NNRS527_01211: hypothetical protein [K13993]
- NNRS527_01214: hypothetical protein [K13993]
- NNRS527_01985: hypothetical protein [K13993]
